Urate degradation in Trichoderma reesei QM6a

Class: Purine metabolism. Proteins placed by automatic annotation (unreviewed entries).

Sub-pathway: (S)-allantoin from urate
Step 1 of 3: factor independent urate hydroxylase (EC 1.7.3.3). Genes: TRIREDRAFT_76381 (G0RES7)
  urate + O2 + H2O = 5-hydroxyisourate + H2O2 [RHEA:21368]
